Lipoic acid metabolism - Flavobacterium keumense
KEGG pathway fke00785
Organism: Flavobacterium keumense (Prokaryotes > Bacteria > Bacteroidota > Flavobacterium)
Derived from the reference map by orthology, which does not show that the pathway is active here.
Only part of this genome's gene assignments is listed here.
Class: Metabolism > Metabolism of cofactors and vitamins

## Pyruvate oxidation, pyruvate => acetyl-CoA (module M00307, complete in this genome)
1) Pyruvate + Thiamin diphosphate => 2-(alpha-Hydroxyethyl)thiamine diphosphate. Pyruvate + Thiamin diphosphate <=> 2-(alpha-Hydroxyethyl)thiamine diphosphate + CO2 (R00014, EC 1.2.4.1). Catalysed by pyruvate dehydrogenase E1 component subunit alpha: pdhA (MG292_05130); pyruvate dehydrogenase E1 component subunit beta: MG292_04810.
2) 2-(alpha-Hydroxyethyl)thiamine diphosphate + Enzyme N6-(lipoyl)lysine <=> [Dihydrolipoyllysine-residue acetyltransferase] S-acetyldihydrolipoyllysine + Thiamin diphosphate (R03270, EC 1.2.4.1). Catalysed by pyruvate dehydrogenase E1 component subunit alpha: pdhA; pyruvate dehydrogenase E1 component subunit beta: MG292_04810.
3) [Dihydrolipoyllysine-residue acetyltransferase] S-acetyldihydrolipoyllysine => Acetyl-CoA + Enzyme N6-(dihydrolipoyl)lysine. Acetyl-CoA + Enzyme N6-(dihydrolipoyl)lysine <=> CoA + [Dihydrolipoyllysine-residue acetyltransferase] S-acetyldihydrolipoyllysine (R02569, EC 2.3.1.12). Catalysed by pyruvate dehydrogenase E2 component (dihydrolipoyllysine-residue acetyltransferase): MG292_05125.
- Alternative to steps 1-3: Pyruvate => Acetyl-CoA. Pyruvate + CoA + NAD+ <=> Acetyl-CoA + CO2 + NADH + H+ (R00209, EC 1.2.1.104). Catalysed by pyruvate dehydrogenase E1 component subunit alpha: pdhA; pyruvate dehydrogenase E1 component subunit beta: MG292_04810; dihydrolipoyl dehydrogenase: lpdA (MG292_08240), lpdA (MG292_10380); pyruvate dehydrogenase E2 component (dihydrolipoyllysine-residue acetyltransferase): MG292_05125.
4) Enzyme N6-(dihydrolipoyl)lysine <=> Enzyme N6-(lipoyl)lysine. Enzyme N6-(dihydrolipoyl)lysine + NAD+ <=> Enzyme N6-(lipoyl)lysine + NADH + H+ (R07618, EC 1.8.1.4). Catalysed by dihydrolipoyl dehydrogenase: lpdA.

## Lipoic acid biosynthesis, plants and bacteria, octanoyl-ACP => dihydrolipoyl-E2/H (module M00881, complete in this genome)
1) Octanoyl-[acp] => [Lipoyl-carrier protein E2]-N6-octanoyl-L-lysine. Octanoyl-[acp] + Lipoyl-carrier protein E2 <=> [Lipoyl-carrier protein E2]-N6-octanoyl-L-lysine + Acyl-carrier protein (R12427, EC 2.3.1.181). Catalysed by lipoyl(octanoyl) transferase: lipB (MG292_00260).
2) [Lipoyl-carrier protein E2]-N6-octanoyl-L-lysine => Enzyme N6-(dihydrolipoyl)lysine. [Lipoyl-carrier protein E2]-N6-octanoyl-L-lysine + [Fe-S] cluster scaffold protein carrying a [4Fe-4S]2+ cluster + 2 S-Adenosyl-L-methionine + 2 Reduced [2Fe-2S] ferredoxin + 8 H+ <=> Enzyme N6-(dihydrolipoyl)lysine + [Fe-S] cluster scaffold protein + 2 Hydrogen sulfide + 4 Fe2+ + 2 L-Methionine + 2 5'-Deoxyadenosine + 2 Oxidized [2Fe-2S] ferredoxin (R12423, EC 2.8.1.8). Catalysed by lipoyl synthase: lipA (MG292_10990).
3) From the substrate of step 1: Octanoyl-[acp] => [Glycine cleavage system H]-N6-octanoyl-L-lysine. Octanoyl-[acp] + Glycine cleavage system H <=> [Glycine cleavage system H]-N6-octanoyl-L-lysine + Acyl-carrier protein (R12428, EC 2.3.1.181). Catalysed by lipoyl(octanoyl) transferase: lipB.
4) [Glycine cleavage system H]-N6-octanoyl-L-lysine => Dihydrolipoylprotein. [Glycine cleavage system H]-N6-octanoyl-L-lysine + [Fe-S] cluster scaffold protein carrying a [4Fe-4S]2+ cluster + 2 S-Adenosyl-L-methionine + 2 Reduced [2Fe-2S] ferredoxin + 8 H+ <=> Dihydrolipoylprotein + [Fe-S] cluster scaffold protein + 2 Hydrogen sulfide + 4 Fe2+ + 2 L-Methionine + 2 5'-Deoxyadenosine + 2 Oxidized [2Fe-2S] ferredoxin (R12424, EC 2.8.1.8). Catalysed by lipoyl synthase: lipA.

## Glycine cleavage system (module M00621, complete in this genome)
1) Glycine + Lipoylprotein <=> [Protein]-S8-aminomethyldihydrolipoyllysine + CO2 (R03425, EC 1.4.4.2). Catalysed by glycine cleavage system P protein (glycine dehydrogenase): gcvP (MG292_05285).
2) [Protein]-S8-aminomethyldihydrolipoyllysine + Tetrahydrofolate <=> Dihydrolipoylprotein + 5,10-Methylenetetrahydrofolate + Ammonia (R04125, EC 2.1.2.10). Catalysed by glycine cleavage system T protein (aminomethyltransferase): gcvT (MG292_09785).
3) Dihydrolipoylprotein <=> Lipoylprotein. Dihydrolipoylprotein + NAD+ <=> Lipoylprotein + NADH + H+ (R03815, EC 1.8.1.4). Catalysed by dihydrolipoyl dehydrogenase: lpdA.
4) From the substrate of step 2: Glycine + Tetrahydrofolate => Ammonia + 5,10-Methylenetetrahydrofolate. Glycine + Tetrahydrofolate + NAD+ <=> 5,10-Methylenetetrahydrofolate + Ammonia + CO2 + NADH + H+ (R01221, EC 1.4.1.27). Catalysed by glycine cleavage system P protein (glycine dehydrogenase): gcvP; dihydrolipoyl dehydrogenase: lpdA; glycine cleavage system T protein (aminomethyltransferase): gcvT; glycine cleavage system H protein: gcvH (MG292_01390).

## Further reactions
- 2-Oxoglutarate + Thiamin diphosphate => 3-Carboxy-1-hydroxypropyl-ThPP. 2-Oxoglutarate + Thiamin diphosphate <=> 3-Carboxy-1-hydroxypropyl-ThPP + CO2 (R00621, EC 1.2.4.2). Catalysed by 2-oxoglutarate dehydrogenase E1 component: MG292_04190.
- 3-Carboxy-1-hydroxypropyl-ThPP + Enzyme N6-(lipoyl)lysine <=> [Dihydrolipoyllysine-residue succinyltransferase] S-succinyldihydrolipoyllysine + Thiamin diphosphate (R03316, EC 1.2.4.2). Catalysed by 2-oxoglutarate dehydrogenase E1 component: MG292_04190.
- [Dihydrolipoyllysine-residue succinyltransferase] S-glutaryldihydrolipoyllysine => Enzyme N6-(dihydrolipoyl)lysine + Glutaryl-CoA. Glutaryl-CoA + Enzyme N6-(dihydrolipoyl)lysine <=> CoA + [Dihydrolipoyllysine-residue succinyltransferase] S-glutaryldihydrolipoyllysine (R02571, EC 2.3.1.61). Catalysed by 2-oxoglutarate dehydrogenase E2 component (dihydrolipoamide succinyltransferase): odhB (MG292_04200), MG292_07140.
- [Dihydrolipoyllysine-residue succinyltransferase] S-succinyldihydrolipoyllysine => Succinyl-CoA + Enzyme N6-(dihydrolipoyl)lysine. Succinyl-CoA + Enzyme N6-(dihydrolipoyl)lysine <=> CoA + [Dihydrolipoyllysine-residue succinyltransferase] S-succinyldihydrolipoyllysine (R02570, EC 2.3.1.61). Catalysed by 2-oxoglutarate dehydrogenase E2 component (dihydrolipoamide succinyltransferase): odhB, MG292_07140.

## Modules complete in this genome
- Glycine cleavage system (M00621)
- Pyruvate oxidation, pyruvate => acetyl-CoA (M00307)
- Lipoic acid biosynthesis, plants and bacteria, octanoyl-ACP => dihydrolipoyl-E2/H (M00881)
